A KEGG organism pathway
Organism: Pseudoduganella albidiflava (Prokaryotes > Bacteria > Betaproteobacteria > Pseudoduganella)
Genes are placed on KEGG's reference pathway by orthology. The organism may not use every step.
Only part of this genome's gene assignments is listed here.

[Reaction sequence 1 (genes listed for only part of it)]
(1) Glycine => L-Serine. 5,10-Methylenetetrahydrofolate + Glycine + H2O <=> Tetrahydrofolate + L-Serine (R00945, EC 2.1.2.1). Catalysed by glycine hydroxymethyltransferase: EYF70_20100.
(2) L-Serine => Hydroxypyruvate. L-Serine + Glyoxylate <=> Hydroxypyruvate + Glycine (R00588, EC 2.6.1.45). Catalysed by alanine-glyoxylate transaminase / serine-glyoxylate transaminase / serine-pyruvate transaminase: EYF70_28875.
(3) Hydroxypyruvate => D-Glycerate. Reaction R01388.
(4) D-Glycerate => 2-Phospho-D-glycerate. D-Glycerate + ATP <=> 2-Phospho-D-glycerate + ADP (R08572, EC 2.7.1.165). Catalysed by glycerate 2-kinase: EYF70_11235.
(5) 2-Phospho-D-glycerate <=> Phosphoenolpyruvate. Reaction R00658.
(6) Phosphoenolpyruvate => Oxaloacetate. Orthophosphate + Oxaloacetate <=> H2O + Phosphoenolpyruvate + CO2 (R00345, EC 4.1.1.31). Catalysed by phosphoenolpyruvate carboxylase: EYF70_10595.
(7) Oxaloacetate => (S)-Malate. (S)-Malate + NAD+ <=> Oxaloacetate + NADH + H+ (R00342, EC 1.1.1.37). Catalysed by malate dehydrogenase: EYF70_05880.
(8) (S)-Malate => L-Malyl-CoA. Reaction R01256.
(9) L-Malyl-CoA => Glyoxylate. Reaction R00473.
(10) Glyoxylate => Glycine. Reaction R00588 (EYF70_28875), as in step 2 of reaction sequence 1.

[Reaction sequence 2 (genes listed for only part of it)]
(1) 3-Phospho-D-glycerate => 3-Phosphonooxypyruvate. Reaction R01513.
(2) 3-Phosphonooxypyruvate => O-Phospho-L-serine. O-Phospho-L-serine + 2-Oxoglutarate <=> 3-Phosphonooxypyruvate + L-Glutamate (R04173, EC 2.6.1.52). Catalysed by phosphoserine aminotransferase: serC (EYF70_21390).
(3) O-Phospho-L-serine => L-Serine. O-Phospho-L-serine + H2O <=> L-Serine + Orthophosphate (R00582, EC 3.1.3.3). Catalysed by phosphoserine phosphatase: serB (EYF70_14220).

[Further reactions]
  Acetyl phosphate <=> Acetyl-CoA. Acetyl-CoA + Orthophosphate <=> CoA + Acetyl phosphate (R00230, EC 2.3.1.8). Catalysed by phosphate acetyltransferase: EYF70_23300.
  Acetate <=> Acetyl-CoA. ATP + Acetate + CoA <=> AMP + Diphosphate + Acetyl-CoA (R00235, EC 6.2.1.1). Catalysed by acetyl-CoA synthetase: acs (EYF70_22350).
  (2R)-3-Sulfolactate => 3-Sulfopyruvate. (2R)-3-Sulfolactate + NAD+ <=> 3-Sulfopyruvate + NADH + H+ (R07136, EC 1.1.1.37). Catalysed by malate dehydrogenase: EYF70_05880.
  D-Fructose 1,6-bisphosphate => D-Fructose 6-phosphate. D-Fructose 1,6-bisphosphate + H2O <=> D-Fructose 6-phosphate + Orthophosphate (R00762, EC 3.1.3.11). Catalysed by fructose-1,6-bisphosphatase I: EYF70_03260.
  L-Serine => 5,10-Methylenetetrahydromethanopterin. L-Serine + 5,6,7,8-Tetrahydromethanopterin <=> 5,10-Methylenetetrahydromethanopterin + Glycine + H2O (R09099, EC 2.1.2.1). Catalysed by glycine hydroxymethyltransferase: EYF70_20100.
  2-Phospho-D-glycerate <=> 3-Phospho-D-glycerate (R01518, EC 5.4.2.11). Catalysed by 2,3-bisphosphoglycerate-dependent phosphoglycerate mutase: EYF70_27370.
  Formate => CO2. Formate + NAD+ <=> H+ + CO2 + NADH (R00519, EC 1.17.1.9). Catalysed by formate dehydrogenase major subunit: fdnG (EYF70_15225); formate dehydrogenase iron-sulfur subunit: EYF70_26070; formate dehydrogenase subunit delta: EYF70_26080.
  Formaldehyde <=> S-(Hydroxymethyl)glutathione. Glutathione + Formaldehyde <=> S-(Hydroxymethyl)glutathione (R06982, EC 4.4.1.22). Catalysed by S-(hydroxymethyl)glutathione synthase: gfa (EYF70_29695).
  S-Formylglutathione => Formate. S-Formylglutathione + H2O <=> Formate + Glutathione (R00527, EC 3.1.2.12). Catalysed by S-formylglutathione hydrolase: fghA (EYF70_09040).

The pathway described above: Methane metabolism - Pseudoduganella albidiflava
KEGG pathway mali00680
Class: Metabolism > Energy metabolism
